Organism: Ovis aries

Ligands in cell-cell communication lists:
ADGRE5: listed by ConnectomeDB2025; inferred from the human pair; PMID 17449467

Receptor: ENSOARG00020012895